Organism: Setaria viridis
Source: MapMan bin assignment (PLAZA 5.0)

Genes assigned to this bin (1):
- LOC117833023 (DNA polymerase delta catalytic subunit)

MapMan bin: Cell cycle organisation > DNA replication > elongation > DNA polymerase delta complex > component POLD1
Identifier: 13.2.3.2.1
Parent bin: Cell cycle organisation > DNA replication > elongation > DNA polymerase delta complex
